# Biosynthesis of unsaturated fatty acids - Phycicoccus sp. HDW14
KEGG pathway phw01040
Organism: Phycicoccus sp. HDW14 (Prokaryotes > Bacteria > Actinomycetota > Phycicoccus)
Projected from a reference pathway through KEGG orthologs, so not all of it need apply to this organism.
Class: Metabolism > Lipid metabolism

Reactions:
- (6Z,9Z,12Z,15Z,18Z,21Z)-Tetracosahexaenoyl-CoA => (2E,6Z,9Z,12Z,15Z,18Z,21Z)-Tetracosaheptaenoyl-CoA. (6Z,9Z,12Z,15Z,18Z,21Z)-Tetracosahexaenoyl-CoA + Oxygen <=> (2E,6Z,9Z,12Z,15Z,18Z,21Z)-Tetracosaheptaenoyl-CoA + Hydrogen peroxide (R07934, EC 1.3.3.6). Catalysed by acyl-CoA oxidase: G7075_11675.
- (6Z,9Z,12Z,15Z,18Z)-Tetracosapentaenoyl-CoA => (2E,6Z,9Z,12Z,15Z,18Z)-Tetracosahexaenoyl-CoA. (6Z,9Z,12Z,15Z,18Z)-Tetracosapentaenoyl-CoA + Oxygen <=> (2E,6Z,9Z,12Z,15Z,18Z)-Tetracosahexaenoyl-CoA + Hydrogen peroxide (R07950, EC 1.3.3.6). Catalysed by acyl-CoA oxidase: G7075_11675.
- Palmitoyl-CoA => Hexadecanoic acid. Palmitoyl-CoA + H2O <=> CoA + Hexadecanoic acid (R01274, EC 3.1.2.20). Catalysed by acyl-CoA thioesterase II: G7075_09455.
- Octadecanoyl-[acyl-carrier protein] => Oleoyl-[acyl-carrier protein]. Octadecanoyl-[acyl-carrier protein] + 2 Reduced ferredoxin + Oxygen + 2 H+ <=> Oleoyl-[acyl-carrier protein] + 2 Oxidized ferredoxin + 2 H2O (R03370, EC 1.14.19.2). Catalysed by acyl-[acyl-carrier protein] desaturase: G7075_14850.
- Links Stearoyl-CoA and Oleoyl-CoA. Stearoyl-CoA + NADPH + H+ + Oxygen <=> Oleoyl-CoA + NADP+ + 2 H2O (R12048, EC 1.14.19.-). Catalysed by stearoyl-CoA 9-desaturase NADPH oxidoreductase: G7075_17125.
